Target: A6HZP0
Organism: Rattus norvegicus (translated from human by orthology)
Evidence: text mining, prediction, high-throughput screens or automatic expansion of pathway diagrams; not curated as such by hand
Identifier: A6HZP0

Text-mined or predicted regulation:
Transcription factors without a cited paper, each regulates transcription of A6HZP0: A0A8I5ZMQ8, E2f4, Egr1, Fos, Runx1, Tfap2c [PAZAR, DoRothEA confidence D]; A6IHA5 [ReMap, DoRothEA confidence D]; Ets1 [JASPAR, PAZAR, DoRothEA confidence C]; Mitf [HOCOMOCO, PAZAR, DoRothEA confidence C]; Usf2 [HOCOMOCO, ReMap, DoRothEA confidence C]